EMBL GEMs Thiobacillus denitrificans RG: Folate biosynthesis
Organism: Thiobacillus denitrificans RG
3 reactions and 2 genes.
The model file names no subsystems; reactions are grouped by the subsystem or pathway that their identifiers have in BiGG, VMH, KEGG or MetaCyc, so a group may be only a fragment of its pathway.

1. Dihydroneopterin aldolase (DHNPA_1)
   Dihydroneopterin -> Glycolaldehyde + 2 Amino 4 hydroxy 6 hydroxymethyl 7 8 dihydropteridine  (cytosol)

2. Dihydropteroate synthase (DHPS)
   4-Aminobenzoate + 2 Amino 4 hydroxy 6 hydroxymethyl 7 8 dihydropteridine -> Dihydropteroate + H2O  (cytosol)
   Genes: WP_059751575.1

3. PABB, EC 2.6.1.85
   Chorismate + Ammonium -> 4-amino-4-deoxychorismate + H2O  (cytosol)
   Genes: WP_082708480.1

Genes: WP_059751575.1, WP_082708480.1